Metabolism of xenobiotics by cytochrome P450 in Aedes aegypti
Subsystem of Path2Models BMID000000141967, a genome-scale metabolic model of Aedes aegypti. It holds 24 reactions and 18 genes.
The model assigns no subsystems; reactions are grouped by the KEGG pathway of their KEGG reaction, so a group may be only a fragment of its pathway. Arrows are two-way because the pipeline did not curate directions.

1. 2-bromoacetaldehyde:glutathione S-(formylmethyl)transferase (MNXR60365_i), EC 2.5.1.18
   H(+) + bromide + S-(Formylmethyl)glutathione <=> glutathione + 2-Bromoacetaldehyde  (intracellular)
   Genes: AaeL_AAEL000092 or AaeL_AAEL001061 or AaeL_AAEL001078 or AaeL_AAEL001090 or AaeL_AAEL004229 or AaeL_AAEL006829 or AaeL_AAEL007955 or AaeL_AAEL009016 or AaeL_AAEL009017 or AaeL_AAEL009020 or AaeL_AAEL010157 or AaeL_AAEL011752

2. 1,2-dibromoethane:glutathione ethylenetransferase (episulfonium-forming) (MNXR60364_i), EC 2.5.1.18
   2 H(+) + 2 bromide + Glutathione episulfonium ion <=> H(+) + glutathione + 1,2-dibromoethane  (intracellular)
   Genes: AaeL_AAEL000092 or AaeL_AAEL001061 or AaeL_AAEL001078 or AaeL_AAEL001090 or AaeL_AAEL004229 or AaeL_AAEL006829 or AaeL_AAEL007955 or AaeL_AAEL009016 or AaeL_AAEL009017 or AaeL_AAEL009020 or AaeL_AAEL010157 or AaeL_AAEL011752

3. trichloroethene:glutathione S-(1,2-dichlorovinyl)transferase (MNXR42557_i), EC 2.5.1.18
   H(+) + Cl(-) + DCVG <=> trichloroethene + glutathione  (intracellular)
   Genes: AaeL_AAEL000092 or AaeL_AAEL001061 or AaeL_AAEL001078 or AaeL_AAEL001090 or AaeL_AAEL004229 or AaeL_AAEL006829 or AaeL_AAEL007955 or AaeL_AAEL009016 or AaeL_AAEL009017 or AaeL_AAEL009020 or AaeL_AAEL010157 or AaeL_AAEL011752

4. 2,3-dihydro-2-S-glutathionyl-3-hydroxy bromobenzene glutathione-lyase (epoxide-forming) (MNXR42537_i), EC 2.5.1.18
   Bromobenzene-2,3-oxide + glutathione <=> 2,3-Dihydro-2-S-glutathionyl-3-hydroxy bromobenzene  (intracellular)
   Genes: AaeL_AAEL000092 or AaeL_AAEL001061 or AaeL_AAEL001078 or AaeL_AAEL001090 or AaeL_AAEL004229 or AaeL_AAEL006829 or AaeL_AAEL007955 or AaeL_AAEL009016 or AaeL_AAEL009017 or AaeL_AAEL009020 or AaeL_AAEL010157 or AaeL_AAEL011752

5. 1,1-dichloroethylene-epoxide:glutathione S-(chloroepoxyethyl)transferase [2-(S-glutathionyl)acetyl-chloride-forming] (MNXR42551_i), EC 2.5.1.18
   H(+) + Cl(-) + 2-(S-Glutathionyl)acetyl chloride <=> glutathione + 1,1-Dichloroethylene epoxide  (intracellular)
   Genes: AaeL_AAEL000092 or AaeL_AAEL001061 or AaeL_AAEL001078 or AaeL_AAEL001090 or AaeL_AAEL004229 or AaeL_AAEL006829 or AaeL_AAEL007955 or AaeL_AAEL009016 or AaeL_AAEL009017 or AaeL_AAEL009020 or AaeL_AAEL010157 or AaeL_AAEL011752

6. S-(2,2-dichloro-1-hydroxy)ethyl-glutathione 2,2-dichloroacetaldehyde-lyase (glutathione-forming) (MNXR42550_i), EC 2.5.1.18
   2,2-Dichloroacetaldehyde + glutathione <=> S-(2,2-Dichloro-1-hydroxy)ethyl glutathione  (intracellular)
   Genes: AaeL_AAEL000092 or AaeL_AAEL001061 or AaeL_AAEL001078 or AaeL_AAEL001090 or AaeL_AAEL004229 or AaeL_AAEL006829 or AaeL_AAEL007955 or AaeL_AAEL009016 or AaeL_AAEL009017 or AaeL_AAEL009020 or AaeL_AAEL010157 or AaeL_AAEL011752

7. chloroacetyl-chloride:glutathione S-chloroacetyltransferase (MNXR42552_i), EC 2.5.1.18
   H(+) + Cl(-) + S-(2-Chloroacetyl)glutathione <=> Chloroacetyl chloride + glutathione  (intracellular)
   Genes: AaeL_AAEL000092 or AaeL_AAEL001061 or AaeL_AAEL001078 or AaeL_AAEL001090 or AaeL_AAEL004229 or AaeL_AAEL006829 or AaeL_AAEL007955 or AaeL_AAEL009016 or AaeL_AAEL009017 or AaeL_AAEL009020 or AaeL_AAEL010157 or AaeL_AAEL011752

8. 2-(S-glutathionyl)acetyl-chloride:glutathione 2-(S-glutathionyl)acetyltransferase (MNXR44005_i), EC 2.5.1.18
   H(+) + Cl(-) + 2-(S-Glutathionyl)acetyl glutathione <=> glutathione + 2-(S-Glutathionyl)acetyl chloride  (intracellular)
   Genes: AaeL_AAEL000092 or AaeL_AAEL001061 or AaeL_AAEL001078 or AaeL_AAEL001090 or AaeL_AAEL004229 or AaeL_AAEL006829 or AaeL_AAEL007955 or AaeL_AAEL009016 or AaeL_AAEL009017 or AaeL_AAEL009020 or AaeL_AAEL010157 or AaeL_AAEL011752

9. 3,4-dihydro-3-hydroxy-4-S-glutathionyl bromobenzene glutathione-lyase (epoxide-forming) (MNXR42536_i), EC 2.5.1.18
   Bromobenzene-3,4-oxide + glutathione <=> 3,4-Dihydro-3-hydroxy-4-S-glutathionyl bromobenzene  (intracellular)
   Genes: AaeL_AAEL000092 or AaeL_AAEL001061 or AaeL_AAEL001078 or AaeL_AAEL001090 or AaeL_AAEL004229 or AaeL_AAEL006829 or AaeL_AAEL007955 or AaeL_AAEL009016 or AaeL_AAEL009017 or AaeL_AAEL009020 or AaeL_AAEL010157 or AaeL_AAEL011752

10. 1-nitro-7-glutathionyl-8-hydroxy-7,8-dihydronaphthalene glutathione-lyase (epoxide-forming) (MNXR42507_i), EC 2.5.1.18
   1-Nitronaphthalene-7,8-oxide + glutathione <=> 1-Nitro-7-glutathionyl-8-hydroxy-7,8-dihydronaphthalene  (intracellular)
   Genes: AaeL_AAEL000092 or AaeL_AAEL001061 or AaeL_AAEL001078 or AaeL_AAEL001090 or AaeL_AAEL004229 or AaeL_AAEL006829 or AaeL_AAEL007955 or AaeL_AAEL009016 or AaeL_AAEL009017 or AaeL_AAEL009020 or AaeL_AAEL010157 or AaeL_AAEL011752

11. 1-nitro-7-hydroxy-8-glutathionyl-7,8-dihydronaphthalene glutathione-lyase (epoxide-forming) (MNXR42506_i), EC 2.5.1.18
   1-Nitronaphthalene-7,8-oxide + glutathione <=> 1-Nitro-7-hydroxy-8-glutathionyl-7,8-dihydronaphthalene  (intracellular)
   Genes: AaeL_AAEL000092 or AaeL_AAEL001061 or AaeL_AAEL001078 or AaeL_AAEL001090 or AaeL_AAEL004229 or AaeL_AAEL006829 or AaeL_AAEL007955 or AaeL_AAEL009016 or AaeL_AAEL009017 or AaeL_AAEL009020 or AaeL_AAEL010157 or AaeL_AAEL011752

12. 1-nitro-5-hydroxy-6-glutathionyl-5,6-dihydronaphthalene glutathione-lyase (epoxide-forming) (MNXR42508_i), EC 2.5.1.18
   1-Nitronaphthalene-5,6-oxide + glutathione <=> 1-Nitro-5-hydroxy-6-glutathionyl-5,6-dihydronaphthalene  (intracellular)
   Genes: AaeL_AAEL000092 or AaeL_AAEL001061 or AaeL_AAEL001078 or AaeL_AAEL001090 or AaeL_AAEL004229 or AaeL_AAEL006829 or AaeL_AAEL007955 or AaeL_AAEL009016 or AaeL_AAEL009017 or AaeL_AAEL009020 or AaeL_AAEL010157 or AaeL_AAEL011752

13. 1-nitro-5-glutathionyl-6-hydroxy-5,6-dihydronaphthalene glutathione-lyase (epoxide-forming) (MNXR42509_i), EC 2.5.1.18
   1-Nitronaphthalene-5,6-oxide + glutathione <=> 1-Nitro-5-glutathionyl-6-hydroxy-5,6-dihydronaphthalene  (intracellular)
   Genes: AaeL_AAEL000092 or AaeL_AAEL001061 or AaeL_AAEL001078 or AaeL_AAEL001090 or AaeL_AAEL004229 or AaeL_AAEL006829 or AaeL_AAEL007955 or AaeL_AAEL009016 or AaeL_AAEL009017 or AaeL_AAEL009020 or AaeL_AAEL010157 or AaeL_AAEL011752

14. glutathione-S-transferase (MNXR61138_i), EC 2.5.1.18
   glutathione + aflatoxin B1 exo-8,9-epoxide <=> Aflatoxin B1exo-8,9-epoxide-GSH  (intracellular)
   Genes: AaeL_AAEL000092 or AaeL_AAEL001061 or AaeL_AAEL001078 or AaeL_AAEL001090 or AaeL_AAEL004229 or AaeL_AAEL006829 or AaeL_AAEL007955 or AaeL_AAEL009016 or AaeL_AAEL009017 or AaeL_AAEL009020 or AaeL_AAEL010157 or AaeL_AAEL011752

15. 7,8-dihydro-7-hydroxy-8-S-glutathionyl-benzo[a]pyrene hydrolase (MNXR42544_i), EC 2.5.1.18
   H2O + 7,8-Dihydro-7-hydroxy-8-S-glutathionyl-benzo[a]pyrene <=> Benzo[a]pyrene-7,8-diol + glutathione  (intracellular)
   Genes: AaeL_AAEL000092 or AaeL_AAEL001061 or AaeL_AAEL001078 or AaeL_AAEL001090 or AaeL_AAEL004229 or AaeL_AAEL006829 or AaeL_AAEL007955 or AaeL_AAEL009016 or AaeL_AAEL009017 or AaeL_AAEL009020 or AaeL_AAEL010157 or AaeL_AAEL011752

16. 4,5-dihydro-4-hydroxy-5-S-glutathionyl-benzo[a]pyrene glutathione-lyase (epoxide-forming) (MNXR42543_i), EC 2.5.1.18
   glutathione + Benzo[a]pyrene-4,5-oxide <=> 4,5-Dihydro-4-hydroxy-5-S-glutathionyl-benzo[a]pyrene  (intracellular)
   Genes: AaeL_AAEL000092 or AaeL_AAEL001061 or AaeL_AAEL001078 or AaeL_AAEL001090 or AaeL_AAEL004229 or AaeL_AAEL006829 or AaeL_AAEL007955 or AaeL_AAEL009016 or AaeL_AAEL009017 or AaeL_AAEL009020 or AaeL_AAEL010157 or AaeL_AAEL011752

17. (1S)-hydroxy-(2S)-glutathionyl-1,2-dihydronaphthalene glutathione-lyase (epoxide-forming) (MNXR42496_i), EC 2.5.1.18
   (1S,2R)-Naphthalene 1,2-oxide + glutathione <=> (1S)-Hydroxy-(2S)-glutathionyl-1,2-dihydronaphthalene  (intracellular)
   Genes: AaeL_AAEL000092 or AaeL_AAEL001061 or AaeL_AAEL001078 or AaeL_AAEL001090 or AaeL_AAEL004229 or AaeL_AAEL006829 or AaeL_AAEL007955 or AaeL_AAEL009016 or AaeL_AAEL009017 or AaeL_AAEL009020 or AaeL_AAEL010157 or AaeL_AAEL011752

18. (1R)-glutathionyl-(2R)-hydroxy-1,2-dihydronaphthalene glutathione-lyase (epoxide-forming) (MNXR42495_i), EC 2.5.1.18
   (1S,2R)-Naphthalene 1,2-oxide + glutathione <=> (1R)-Glutathionyl-(2R)-hydroxy-1,2-dihydronaphthalene  (intracellular)
   Genes: AaeL_AAEL000092 or AaeL_AAEL001061 or AaeL_AAEL001078 or AaeL_AAEL001090 or AaeL_AAEL004229 or AaeL_AAEL006829 or AaeL_AAEL007955 or AaeL_AAEL009016 or AaeL_AAEL009017 or AaeL_AAEL009020 or AaeL_AAEL010157 or AaeL_AAEL011752

19. (1R)-hydroxy-(2R)-glutathionyl-1,2-dihydronaphthalene glutathione-lyase (epoxide-forming) (MNXR42494_i), EC 2.5.1.18
   (1R,2S)-naphthalene 1,2-oxide + glutathione <=> (1R)-Hydroxy-(2R)-glutathionyl-1,2-dihydronaphthalene  (intracellular)
   Genes: AaeL_AAEL000092 or AaeL_AAEL001061 or AaeL_AAEL001078 or AaeL_AAEL001090 or AaeL_AAEL004229 or AaeL_AAEL006829 or AaeL_AAEL007955 or AaeL_AAEL009016 or AaeL_AAEL009017 or AaeL_AAEL009020 or AaeL_AAEL010157 or AaeL_AAEL011752

20. UDP-glucuronate beta-D-glucuronosyltransferase (MNXR60363_i), EC 2.4.1.17
   H(+) + UDP + Urochloralic acid <=> 2,2,2-trichloroethanol + UDP-alpha-D-glucuronate(3-)  (intracellular)
   Genes: AaeL_AAEL001804 or AaeL_AAEL002688 or AaeL_AAEL014244 or AaeL_AAEL014246

21. trichloroethanol:NAD+ oxidoreductase (MNXR17153_i), EC 1.1.1.1
   H2O + 2,2,2-trichloroethanol + NAD(+) <=> H(+) + NADH(2-) + chloral hydrate  (intracellular)
   Genes: AaeL_AAEL006458

22. R09426 (MNXR61142_i), EC 2.4.1.17
   H(+) + 4-(Methylnitrosamino)-1-(3-pyridyl)-1-butanol glucuronide + UDP <=> 4-(Methylnitrosamino)-1-(3-pyridyl)-1-butanol + UDP-alpha-D-glucuronate(3-)  (intracellular)
   Genes: AaeL_AAEL001804 or AaeL_AAEL002688 or AaeL_AAEL014244 or AaeL_AAEL014246

23. R09427 (MNXR61143_i), EC 2.4.1.17
   UDP + NNAL-N-glucuronide <=> 4-(Methylnitrosamino)-1-(3-pyridyl)-1-butanol + UDP-alpha-D-glucuronate(3-)  (intracellular)
   Genes: AaeL_AAEL001804 or AaeL_AAEL002688 or AaeL_AAEL014244 or AaeL_AAEL014246

24. 1,2-Dihydronaphthalene-1,2-diol dehydrogenase (MNXR17070_i), EC 1.3.1.20
   H(+) + NADPH + naphthalene-1,2-diol <=> (1R,2S)-1,2-dihydronaphthalene-1,2-diol + NADP(+)  (intracellular)
   Genes: AaeL_AAEL009951